Tetrahydrofolate biosynthesis in Pseudomonas duriflava

Class: Cofactor biosynthesis. Proteins placed by automatic annotation (unreviewed entries).

Sub-pathway: 2-amino-4-hydroxy-6-hydroxymethyl-7,8-dihydropteridine diphosphate from 7,8-dihydroneopterin triphosphate
Step 3 of 4: dihydroneopterin aldolase (EC 4.1.2.25); 7,8-dihydroneopterin epimerase (EC 5.1.99.8). Genes: IQ22_01256 (A0A562QJ68)
  7,8-dihydroneopterin = 6-hydroxymethyl-7,8-dihydropterin + glycolaldehyde [RHEA:10540]
  7,8-dihydroneopterin = 7,8-dihydromonapterin [RHEA:45328]

Sub-pathway: 7,8-dihydrofolate from 2-amino-4-hydroxy-6-hydroxymethyl-7,8-dihydropteridine diphosphate and 4-aminobenzoate
Step 1 of 2: dihydropteroate synthase (EC 2.5.1.15). Genes: IQ22_04670 (A0A562PKV6), IQ22_03772 (A0A562Q2F0)
  (7,8-dihydropterin-6-yl)methyl diphosphate + 4-aminobenzoate = 7,8-dihydropteroate + diphosphate [RHEA:19949]
Step 2 of 2: tetrahydrofolate synthase (EC 6.3.2.17); dihydrofolate synthase (EC 6.3.2.12). Genes: IQ22_02933 (A0A562Q8J9)
  (6S)-5,6,7,8-tetrahydrofolyl-(gamma-L-Glu)(n) + L-glutamate + ATP = (6S)-5,6,7,8-tetrahydrofolyl-(gamma-L-Glu)(n+1) + ADP + phosphate + H(+) [RHEA:10580]
  7,8-dihydropteroate + L-glutamate + ATP = 7,8-dihydrofolate + ADP + phosphate + H(+) [RHEA:23584]
  (6R)-5,10-methylenetetrahydrofolyl-(gamma-L-Glu)(n) + L-glutamate + ATP = (6R)-5,10-methylenetetrahydrofolyl-(gamma-L-Glu)(n+1) + ADP + phosphate + H(+) [RHEA:51912]
  10-formyltetrahydrofolyl-(gamma-L-Glu)(n) + L-glutamate + ATP = 10-formyltetrahydrofolyl-(gamma-L-Glu)(n+1) + ADP + phosphate + H(+) [RHEA:51904]

Sub-pathway: 5,6,7,8-tetrahydrofolate from 7,8-dihydrofolate
Step 1 of 1: dihydrofolate reductase (EC 1.5.1.3). Genes: IQ22_03441 (A0A562Q6G2)
  (6S)-5,6,7,8-tetrahydrofolate + NADP(+) = 7,8-dihydrofolate + NADPH + H(+) [RHEA:15009]

Not placed at a step:
Other members. Genes: IQ22_03794 (A0A562Q2J5), IQ22_01257 (A0A562QJF2)
